MapMan bin: Cytoskeleton organisation > microtubular network > microtubule Tubulin heterodimer formation > gamma-Tubulin Ring Complex (gamma-TuRC) > component GCP6
Species: Hordeum vulgare
Database: MapMan bin assignment (PLAZA 5.0)
Identifier: 20.1.2.1.6
Parent bin: Cytoskeleton organisation > microtubular network > microtubule Tubulin heterodimer formation > gamma-Tubulin Ring Complex (gamma-TuRC)

Genes assigned to this bin (1):
- Horvu_MOREX_2H01G582900
